Menaquinone biosynthesis in Agrococcus sp. SGAir0287

Genome GCF_005484985.1 (Actinomycetota); 8 of 12 orthologous groups present.

- MenF, Isochorismate synthase (COG1169; EC 5.4.4.2): C1N71_RS02755 (WP_217496031.1, 415 aa)
- MenD, 2-succinyl-5-enolpyruvyl-6-hydroxy-3-cyclohexene-1-carboxylate synthase (COG1165; EC 2.2.1.9): C1N71_RS02740 (WP_254678070.1, 537 aa)
- MenH, 2-succinyl-6-hydroxy-2,4-cyclohexadiene-1-carboxylate synthase (COG0596; EC 4.2.99.20): C1N71_RS01405 (WP_175414046.1, 253 aa), C1N71_RS02510 (WP_175414063.1, 262 aa), C1N71_RS04020 (WP_137755239.1, 317 aa), C1N71_RS04910 (WP_137755391.1, 268 aa), C1N71_RS05175 (WP_137755437.1, 275 aa), C1N71_RS07110 (WP_137755754.1, 293 aa), C1N71_RS08300 (WP_137755961.1, 255 aa), C1N71_RS08995 (WP_254677961.1, 984 aa), C1N71_RS10310 (WP_137756318.1, 367 aa), C1N71_RS10325 (WP_137756320.1, 302 aa)
- MenE/FadK, O-succinylbenzoic acid-CoA ligase (COG0318; EC 6.2.1.26): C1N71_RS01800 (WP_137754849.1, 526 aa), C1N71_RS02720 (WP_137755011.1, 341 aa), C1N71_RS05525 (WP_175414117.1, 382 aa), C1N71_RS08995 (WP_254677961.1, 984 aa)
- MenB, 1,4-dihydroxy-2-naphthoyl-CoA synthase (COG0447; EC 4.1.3.36): C1N71_RS02715 (WP_137755010.1, 301 aa)
- FadM, 1,4-dihydroxy-2-naphthoyl-CoA hydrolase (COG0824; EC 3.1.2.28): C1N71_RS01280 (WP_137754755.1, 184 aa), C1N71_RS05925 (WP_137755562.1, 156 aa)
- MenA, 1,4-dihydroxy-2-naphthoate polyprenyltransferase (COG1575; EC 2.5.1.74): C1N71_RS02725 (WP_137755012.1, 332 aa)
- Add, 6-amino-6-deoxyfutalosine deaminase (COG1816; EC 3.5.4.40): C1N71_RS03500 (WP_254678082.1, 367 aa)
Not found in this genome: MenC (COG1441), MqnA (COG1427), MtnN (COG0775), MqnD (COG2107)
